Organism: Phocaeicola salanitronis DSM 18170, genome GCF_000190575.1 (Bacteroidota); 3 of 18 orthologous groups of one pathway present.

- VirB4, Type IV secretion system ATPase VirB4 (COG3451): BACSA_RS02530 (WP_013616556.1, 906 aa), BACSA_RS05595 (WP_013617144.1, 837 aa), BACSA_RS12825 (WP_004291515.1, 834 aa), BACSA_RS15855 (WP_013619038.1, 837 aa), BACSA_RS17275 (WP_013619311.1, 906 aa), BACSA_RS18425 (WP_013619526.1, 946 aa)
- VirD4, Type IV secretion/DNA transfer system ATPase VirD4/TraG/TraD (COG3505): BACSA_RS02460 (WP_013616542.1, 728 aa), BACSA_RS05535 (WP_013617133.1, 676 aa), BACSA_RS12780 (WP_005861683.1, 668 aa), BACSA_RS15900 (WP_013619045.1, 684 aa), BACSA_RS17340 (WP_013619324.1, 728 aa), BACSA_RS18550 (WP_013619552.1, 652 aa)
- TrbF, Type IV secretion/DNA transfer system protein TrbF, VirB8/TrbF family (COG3701): BACSA_RS18445 (WP_013619530.1, 204 aa)
Not found in this genome: VirB1 (COG6031), VirB2 (COG3838), VirB3 (COG3702), VirB5 (COG6032), VirB6 (COG3704), VirB7 (COG6033), VirB8 (COG3736), VirB9 (COG3504), VirB10 (COG2948), VirB11 (COG0630), VirD2 (COG3843), VirJ (COG3946), TraF (COG4959), TrbD (COG5268), TrbL (COG3846)

Pathway or system: Type IV secretion system.
